Organism: Alectura lathami. Proteins placed by automatic annotation (unreviewed entries).

Member: purine-nucleoside phosphorylase (EC 2.4.2.1). Genes: Pnp (ALELAT_R07879, A0A7L0W8Q3)
  guanosine + phosphate = alpha-D-ribose 1-phosphate + guanine [RHEA:13233]
  inosine + phosphate = alpha-D-ribose 1-phosphate + hypoxanthine [RHEA:27646]
  2'-deoxyguanosine + phosphate = 2-deoxy-alpha-D-ribose 1-phosphate + guanine [RHEA:27738]
  2'-deoxyinosine + phosphate = 2-deoxy-alpha-D-ribose 1-phosphate + hypoxanthine [RHEA:27750]

Pathway: purine nucleoside salvage (purine metabolism) in Alectura lathami.
